Organism: Oryza sativa Japonica Group
Source: MapMan bin assignment (MapMan store resource 541)

Genes assigned to this bin (1):
- LOC4346657 (THO complex subunit 3)

MapMan bin: RNA processing > RNA export > TREX/THO ribonucleoparticle (RNP) trafficking complex > THO subcomplex > component THOC3/Tex1
Identifier: 16.3.2.1.3
Parent bin: RNA processing > RNA export > TREX/THO ribonucleoparticle (RNP) trafficking complex > THO subcomplex
